Organism: Lolium perenne

Inferred computationally, by protein orthology, from the curated rice pathway; names of forms and residue numbers follow that pathway's proteins.

Steps, following the curated links (steps without a link are placed after those that make their inputs):

(1) Xanthine dehydrogenase
Inputs: H2O + NAD+ [cytosol] + xanthine [cytosol]
Outputs: H+ [cytosol] + NADH [cytosol] + urate [cytosol]
Catalysed by: LOC127326103 [cytosol], xanthine dehydrogenase activity (EC 1.17.1.4)
Where:
  xanthine = 9H-xanthine
  urate = 7,9-dihydro-1H-purine-2,6,8(3H)-trione
Followed by: step 2

(2) Urate oxidase
Inputs: H2O + O2 + urate [peroxisomal matrix]
Outputs: 5-hydroxyisouric acid [peroxisomal matrix] + H2O2 [peroxisomal matrix]
Catalysed by: KYUSg_chr3.33642 [peroxisomal matrix], urate oxidase activity (EC 1.7.3.3)
Followed by: step 3

(3) Hydroxyisourate hydrolase
Inputs: H2O + 5-hydroxyisouric acid [peroxisomal matrix]
Outputs: 5-hydroxy-2-oxo-4-ureido-2,5-dihydro-1H imidazole-5-carboxylate [peroxisomal matrix]
Catalysed by: KYUSg_chr2.10585 [peroxisomal matrix], hydroxyisourate hydrolase activity (EC 3.5.2.17)

(4) IMP dehydrogenase
Inputs: H2O + NAD+ [plastid stroma] + IMP [plastid stroma]
Outputs: NADH [plastid stroma] + XMP [plastid stroma]
Catalysed by: CBS domain containing protein [plastid], IMP dehydrogenase activity (EC 1.1.1.205)
Where:
  XMP = 5'-xanthylate(2-)
  CBS domain containing protein = any of LOC127299692, LOC127294219

(5) IMP dehydrogenase
Inputs: H2O + NAD+ [peroxisomal matrix] + IMP [peroxisomal matrix]
Outputs: NADH [peroxisomal matrix] + XMP [peroxisomal matrix]
Catalysed by: LOC127292581 [peroxisomal matrix], IMP dehydrogenase activity (EC 1.1.1.205)

Participating genes (6): KYUSg_chr2.10585, KYUSg_chr3.33642, LOC127292581, LOC127294219, LOC127299692, LOC127326103

These steps make up the pathway: Ureide biosynthesis
Plant Reactome R-LPR-1119407; GO: ureide biosynthetic process (GO:0010137)

Parent pathway: Nucleotide metabolism